One carbon pool by folate in uncultured Gardnerella sp.
Subsystem of 293424.9 (emmamglass/bacterialvaginosis_interactions), a genome-scale metabolic model of uncultured Gardnerella sp.. It holds 8 reactions and 8 genes.
The model file names no subsystems; reactions are grouped by the subsystem or pathway that their identifiers have in BiGG, VMH, KEGG or MetaCyc, so a group may be only a fragment of its pathway.
The model names genes by KEGG entries, such as lpil:LIP_0154. These are probably homologs, not this organism's own genes.

- 5-Formyltetrahydrofolate + ATP -> 5-10-Methenyltetrahydrofolate + ADP + Phosphate in the cytosol. 5-Formyltetrahydrofolate Cyclo-Ligase (EC 6.3.3.2), encoded by lpil:LIP_0154.
- H+ + 10-Formyltetrahydrofolate <-> H2O + 5-10-Methenyltetrahydrofolate in the cytosol. Methenyltetrahydrofolate Cyclohydrolase (EC 3.5.4.9), encoded by gva:HMPREF0424_0600.
- NADPH + 5-10-Methenyltetrahydrofolate <-> 5-10-Methylenetetrahydrofolate + NADP in the cytosol. Methylenetetrahydrofolate Dehydrogenase (Nadp+) (EC 1.5.1.5), encoded by gva:HMPREF0424_0600.
- NADH + H+ + 5-10-Methylenetetrahydrofolate <-> 5-Methyltetrahydrofolate + NAD in the cytosol. 5-Methyltetrahydrofolate:Nad+ Oxidoreductase (EC 1.5.1.20), encoded by gva:HMPREF0424_0933.
- NADPH + H+ + 5-10-Methylenetetrahydrofolate <-> NADP + 5-Methyltetrahydrofolate in the cytosol. 5,10-methylenetetrahydrofolate reductase (FADH)-(NADP) (EC 1.5.1.20), encoded by gva:HMPREF0424_0933.
- 2 H+ + Tetrahydrofolate + N-Formyl-GAR <-> H2O + 5-10-Methenyltetrahydrofolate + GAR in the cytosol. N2-Formyl-N1-(5-phospho-D-ribosyl)glycinamide formyltransferase (EC 2.1.2.2), encoded by gva:HMPREF0424_1029.
- L-Methionyl-tRNA + 10-Formyltetrahydrofolate <-> N-Formylmethionyl-tRNA + H+ + Tetrahydrofolate in the cytosol. 10-Formyltetrahydrofolate:L-methionyl-tRNA N-formyltransferase (EC 2.1.2.9), encoded by thep:DYI95_004580 or thef:E1B22_08265 or gva:HMPREF0424_0899.
- ATP + Formate + Tetrahydrofolate <-> ADP + Phosphate + 10-Formyltetrahydrofolate in the cytosol. Formate--Tetrahydrofolate Ligase (EC 6.3.4.3), encoded by gva:HMPREF0424_1261.